Organism: Homo sapiens

Components:
1. DACT2 (Dapper homolog 2, UniProt Q5SW24)
2. FIGNL1 (Fidgetin-like protein 1, UniProt Q6PIW4)

hu.MAP: huMAP3_06132.1
Evidence: machine learning method evidence used in automatic assertion (ECO:0008004)

Complex: Predicted complex DACT2-FIGNL1
Complex Portal accession: CPX-15414